Glutathione metabolism - Burkholderia latens
KEGG pathway blat00480
Organism: Burkholderia latens (Prokaryotes > Bacteria > Betaproteobacteria > Burkholderia)
Derived from the reference map by orthology, which does not show that the pathway is active here.
Class: Metabolism > Metabolism of other amino acids

[Glutathione biosynthesis, glutamate => glutathione (module M00118, complete in this genome)]
1. L-Glutamate => gamma-L-Glutamyl-L-cysteine. ATP + L-Glutamate + L-Cysteine <=> ADP + Orthophosphate + gamma-L-Glutamyl-L-cysteine (R00894, EC 6.3.2.2). Catalysed by glutamate---cysteine ligase: WK25_13820, WK25_15385; glutamate---cysteine ligase / carboxylate-amine ligase: WK25_02340.
2. gamma-L-Glutamyl-L-cysteine => Glutathione. ATP + gamma-L-Glutamyl-L-cysteine + Glycine <=> ADP + Orthophosphate + Glutathione (R00497, EC 6.3.2.3). Catalysed by glutathione synthase: WK25_13815.

[Further reactions]
  5-Oxoproline => L-Glutamate. ATP + 5-Oxoproline + 2 H2O <=> ADP + Orthophosphate + L-Glutamate (R00251, EC 3.5.2.9). Catalysed by 5-oxoprolinase (ATP-hydrolysing): WK25_20790; 5-oxoprolinase (ATP-hydrolysing) subunit A: WK25_14720; 5-oxoprolinase (ATP-hydrolysing) subunit B: WK25_14710; 5-oxoprolinase (ATP-hydrolysing) subunit C: WK25_14715.
  NADPH + Glutathione disulfide => NADP+ + Glutathione. 2 Glutathione + NADP+ <=> Glutathione disulfide + NADPH + H+ (R00115, EC 1.8.1.7). Catalysed by glutathione reductase (NADPH): WK25_14550.
  Glutathione => Glutathione disulfide. Hydrogen peroxide + 2 Glutathione <=> Glutathione disulfide + 2 H2O (R00274, EC 1.11.1.9). Catalysed by glutathione peroxidase: WK25_09805.
  Glutathione => Cys-Gly + L-Glutamate. Glutathione + H2O <=> Cys-Gly + L-Glutamate (R00494, EC 3.4.19.13). Catalysed by gamma-glutamyltranspeptidase / glutathione hydrolase: WK25_12985, WK25_13905, WK25_23420.
  Cys-Gly => Glycine + L-Cysteine. Cys-Gly + H2O <=> L-Cysteine + Glycine (R00899, EC 3.4.11.1, 3.4.11.2). Catalysed by leucyl aminopeptidase: WK25_11970; aminopeptidase N: WK25_00295, pepN (WK25_04780).
  Glutathione + L-Amino acid => (5-L-Glutamyl)-L-amino acid + Cys-Gly. Glutathione + L-Amino acid <=> Cys-Gly + (5-L-Glutamyl)-L-amino acid (R01262, EC 2.3.2.2). Catalysed by gamma-glutamyltranspeptidase / glutathione hydrolase: WK25_12985, WK25_13905, WK25_23420.
  RX + Glutathione => R-S-Glutathione. RX + Glutathione <=> Halide + R-S-Glutathione (R03522, EC 2.5.1.18). Catalysed by glutathione S-transferase: WK25_10850, WK25_14240, WK25_14280, WK25_14685, WK25_18165, WK25_20380, WK25_20850, WK25_21145, WK25_21320, WK25_22320, WK25_28805, WK25_28875.
  R-S-Glutathione => R-S-Cysteinylglycine + L-Glutamate. R-S-Glutathione + H2O <=> R-S-Cysteinylglycine + L-Glutamate (R03916, EC 2.3.2.2). Catalysed by gamma-glutamyltranspeptidase / glutathione hydrolase: WK25_12985, WK25_13905, WK25_23420.
  R-S-Cysteinylglycine => S-Substituted L-cysteine + Glycine. R-S-Cysteinylglycine + H2O <=> S-Substituted L-cysteine + Glycine (R04951, EC 3.4.11.1, 3.4.11.2). Catalysed by leucyl aminopeptidase: WK25_11970; aminopeptidase N: WK25_00295, pepN.
  Glutathione <=> Cys-Gly + 5-Oxoproline (R11861, EC 4.3.2.7). Catalysed by glutathione-specific gamma-glutamylcyclotransferase: WK25_13065.
  Glutathione => Glutathione disulfide. 2 Glutathione + ROOH <=> Glutathione disulfide + H2O + ROH (R12578, EC 1.11.1.27). Catalysed by glutaredoxin/glutathione-dependent peroxiredoxin: WK25_02715.
  NADP+ => NADPH. Isocitrate + NADP+ <=> 2-Oxoglutarate + CO2 + NADPH + H+ (R00267, EC 1.1.1.42). Catalysed by isocitrate dehydrogenase: WK25_12240, WK25_12245.
  NADP+ => NADPH. 6-Phospho-D-gluconate + NADP+ <=> D-Ribulose 5-phosphate + CO2 + NADPH + H+ (R01528, EC 1.1.1.44). Catalysed by 6-phosphogluconate dehydrogenase: WK25_22140.
  NADP+ => NADPH. beta-D-Glucose 6-phosphate + NADP+ <=> D-Glucono-1,5-lactone 6-phosphate + NADPH + H+ (R02736, EC 1.1.1.363, 1.1.1.49). Catalysed by glucose-6-phosphate 1-dehydrogenase: WK25_04510, WK25_28630.
  Putrescine => Spermidine. S-Adenosylmethioninamine + Putrescine <=> 5'-Methylthioadenosine + Spermidine (R01920, EC 2.5.1.16). Catalysed by spermidine synthase: WK25_03075, WK25_16150, WK25_26740.
  Cadaverine => Aminopropylcadaverine. S-Adenosylmethioninamine + Cadaverine <=> 5'-Methylthioadenosine + Aminopropylcadaverine (R08359, EC 2.5.1.16). Catalysed by spermidine synthase: WK25_03075, WK25_16150, WK25_26740.

[Compounds on the reference map, across all species]
NADPH; NADP+; Acetyl-CoA; L-Glutamate; Glycine; Glutathione; Ascorbate; L-Ornithine; L-Cysteine; Glutathione disulfide; Putrescine; L-Amino acid; Spermidine; gamma-L-Glutamyl-L-cysteine; Spermine; RX; Cys-Gly; Cadaverine; 5-Oxoproline; Trypanothione; R-S-Glutathione; Trypanothione disulfide; Bis-gamma-glutamylcystine; (5-L-Glutamyl)-L-amino acid; Dehydroascorbate; S-Substituted L-cysteine; S-Substituted N-acetyl-L-cysteine; R-S-Cysteinylglycine; Glutathionylspermidine; Glutathionylspermine; Bis(glutathionyl)spermine; Bis(glutathionyl)spermine disulfide; Aminopropylcadaverine; Glutathionylaminopropylcadaverine; Homotrypanothione; Homotrypanothione disulfide; Tryparedoxin; Tryparedoxin disulfide

[Modules complete in this genome]
  Glutathione biosynthesis, glutamate => glutathione (M00118)

[Related pathways]
  Arginine biosynthesis; Alanine, aspartate and glutamate metabolism; Cysteine and methionine metabolism; Taurine and hypotaurine metabolism; Cyanoamino acid metabolism
